Organism: Gallus gallus

Inferred computationally, by protein orthology, from the curated human pathway; names of forms and residue numbers follow that pathway's proteins.

Steps, following the curated links (steps without a link are placed after those that make their inputs):

Reaction 1: GTSE1 binds PLK1
Inputs: GTSE1 + phospho-PLK1
Outputs: GTSE1:p-T210-PLK1
Location: cytosol
Where:
  phospho-PLK1: with O-phospho-L-threonine at 210
  GTSE1:p-T210-PLK1 = complex of GTSE1, phospho-PLK1
References, PMID: 20577264
Followed by: step 2

Reaction 2: PLK1 phosphorylates GTSE1
Inputs: ATP + GTSE1:p-T210-PLK1
Outputs: ADP + phospho-PLK1 + phospho-GTSE1
Location: cytosol
Catalyst: GTSE1:p-T210-PLK1, protein serine/threonine kinase activity (active unit: phospho-PLK1) (EC 2.7.11.-)
Where:
  phospho-GTSE1: with O-phospho-L-serine at 435
References, PMID: 20577264
Followed by: step 3

Reaction 3: GTSE1 translocates to the nucleus
Inputs: phospho-GTSE1 [cytosol]
Outputs: phospho-GTSE1 [nucleoplasm]
References, PMID: 20577264

Reaction 4: GTSE1 binds CDKN1A
Inputs: GTSE1 + CDKN1A + HSP90 dimer + TTC9
Outputs: GTSE1:CDKN1A:FKBPL:HSP90
Location: cytosol
Where:
  HSP90 dimer = any of HSP90, HSP90-beta dimer
  HSP90 = complex of 2 HSP90AA1
  HSP90-beta dimer = complex of 2 HSP90AB1
  GTSE1:CDKN1A:FKBPL:HSP90 = complex of GTSE1, CDKN1A, HSP90 dimer, TTC9
References, PMID: 20018861, 15664193, 9844631

Participating genes (6): CDKN1A, GTSE1, HSP90AA1, HSP90AB1, PLK1, TTC9

Name of the pathway: The role of GTSE1 in G2/M progression after G2 checkpoint
Reactome R-GGA-8852276; GO: regulation of cell cycle G2/M phase transition (GO:1902749)

Parent pathway: G2/M Transition

References, PMID: 9724637, 20018861, 23236459, 10984615, 14707141, 20577264, 12750368